Organism: Gordonia araii NBRC 100433. Proteins placed by automatic annotation (unreviewed entries).

Other members. Genes: efp (GOARA_064_00660, G7H5D9)

Pathway: polypeptide chain elongation (protein biosynthesis) in Gordonia araii NBRC 100433.
